A KEGG organism pathway
Organism: Halobacterium sp. DL1 (Prokaryotes > Archaea > Methanobacteriota > Halobacterium)
Derived from the reference map by orthology, which does not show that the pathway is active here.

Reaction sequence 1 (genes listed for only part of it)
1) L-Histidine => Urocanate. L-Histidine <=> Urocanate + Ammonia (R01168, EC 4.3.1.3). Catalysed by histidine ammonia-lyase: HALDL1_07870.
2) Urocanate => 4-Imidazolone-5-propanoate. 4-Imidazolone-5-propanoate <=> Urocanate + H2O (R02914, EC 4.2.1.49). Catalysed by urocanate hydratase: HALDL1_07855.
3) 4-Imidazolone-5-propanoate => N-Formimino-L-glutamate. 4-Imidazolone-5-propanoate + H2O <=> N-Formimino-L-glutamate (R02288, EC 3.5.2.7). Catalysed by imidazolonepropionase: HALDL1_07865.
4) N-Formimino-L-glutamate => N-Formyl-L-glutamate. Reaction R02286. No gene is listed for this step.
5) N-Formyl-L-glutamate => L-Glutamate. Reaction R00525. No gene is listed for this step.
Alternative to steps 4-5: N-Formimino-L-glutamate => L-Glutamate. N-Formimino-L-glutamate + H2O <=> L-Glutamate + Formamide (R02285, EC 3.5.3.8). Catalysed by formiminoglutamase: HALDL1_07860.

Reaction sequence 2 (genes listed for only part of it)
1) 5-Phospho-alpha-D-ribose 1-diphosphate <=> 1-(5-Phospho-D-ribosyl)-ATP. 1-(5-Phospho-D-ribosyl)-ATP + Diphosphate <=> ATP + 5-Phospho-alpha-D-ribose 1-diphosphate (R01071, EC 2.4.2.17). Catalysed by ATP phosphoribosyltransferase: HALDL1_02240.
2) 1-(5-Phospho-D-ribosyl)-ATP => Phosphoribosyl-AMP. 1-(5-Phospho-D-ribosyl)-ATP + H2O <=> Phosphoribosyl-AMP + Diphosphate (R04035, EC 3.6.1.31). Catalysed by phosphoribosyl-ATP pyrophosphohydrolase: HALDL1_03045.
3) Phosphoribosyl-AMP => 5-(5-Phospho-D-ribosylaminoformimino)-1-(5-phosphoribosyl)-imidazole-4-carboxamide. Phosphoribosyl-AMP + H2O <=> 5-(5-Phospho-D-ribosylaminoformimino)-1-(5-phosphoribosyl)-imidazole-4-carboxamide (R04037, EC 3.5.4.19). Catalysed by phosphoribosyl-AMP cyclohydrolase: HALDL1_16115.
4) 5-(5-Phospho-D-ribosylaminoformimino)-1-(5-phosphoribosyl)-imidazole-4-carboxamide <=> N-(5'-Phospho-D-1'-ribulosylformimino)-5-amino-1-(5''-phospho-D-ribosyl)-4-imidazolecarboxamide (R04640, EC 5.3.1.16). Catalysed by phosphoribosylformimino-5-aminoimidazole carboxamide ribotide isomerase: HALDL1_16140.
5) N-(5'-Phospho-D-1'-ribulosylformimino)-5-amino-1-(5''-phospho-D-ribosyl)-4-imidazolecarboxamide => D-erythro-1-(Imidazol-4-yl)glycerol 3-phosphate. N-(5'-Phospho-D-1'-ribulosylformimino)-5-amino-1-(5''-phospho-D-ribosyl)-4-imidazolecarboxamide + L-Glutamine <=> D-erythro-1-(Imidazol-4-yl)glycerol 3-phosphate + 1-(5'-Phosphoribosyl)-5-amino-4-imidazolecarboxamide + L-Glutamate (R04558, EC 4.3.2.10). Catalysed by imidazole glycerol-phosphate synthase subunit HisF: HALDL1_08790; imidazole glycerol-phosphate synthase subunit HisH: hisH (HALDL1_15295).
6) D-erythro-1-(Imidazol-4-yl)glycerol 3-phosphate => 3-(Imidazol-4-yl)-2-oxopropyl phosphate. D-erythro-1-(Imidazol-4-yl)glycerol 3-phosphate <=> 3-(Imidazol-4-yl)-2-oxopropyl phosphate + H2O (R03457, EC 4.2.1.19). Catalysed by imidazoleglycerol-phosphate dehydratase: hisB (HALDL1_16155).
7) 3-(Imidazol-4-yl)-2-oxopropyl phosphate <=> L-Histidinol phosphate. L-Histidinol phosphate + 2-Oxoglutarate <=> 3-(Imidazol-4-yl)-2-oxopropyl phosphate + L-Glutamate (R03243, EC 2.6.1.9). Catalysed by histidinol-phosphate aminotransferase: HALDL1_11160.
8) L-Histidinol phosphate => L-Histidinol. Reaction R03013. No gene is listed for this step.
9) L-Histidinol => L-Histidinal. L-Histidinol + NAD+ <=> L-Histidinal + NADH + H+ (R03012, EC 1.1.1.23). Catalysed by histidinol dehydrogenase: HALDL1_12500.
10) L-Histidinal => L-Histidine. L-Histidinal + H2O + NAD+ <=> L-Histidine + NADH + H+ (R01163, EC 1.1.1.23). Catalysed by histidinol dehydrogenase: HALDL1_12500.

Further reactions
Imidazole-4-acetaldehyde => Imidazole-4-acetate. Imidazole-4-acetaldehyde + NAD+ + H2O <=> Imidazole-4-acetate + NADH + H+ (R04065, EC 1.2.1.3). Catalysed by aldehyde dehydrogenase (NAD+): HALDL1_02675, HALDL1_08285, HALDL1_12375, HALDL1_15555.

This pathway is Histidine metabolism - Halobacterium sp. DL1.
KEGG pathway hdl00340
Class: Metabolism > Amino acid metabolism

Modules complete in this genome
Histidine degradation, histidine => N-formiminoglutamate => glutamate (M00045)
